A KEGG organism pathway
Organism: Brachypodium distachyon (stiff brome) (Eukaryotes > Plants > Monocots > Grass family)
Derived from the reference map by orthology, which does not show that the pathway is active here.

## Reactions
trans-2,3-Dehydroacyl-CoA => Acyl-CoA. Acyl-CoA + NADP+ <=> trans-2,3-Dehydroacyl-CoA + NADPH + H+ (R07162, EC 1.3.1.38). Catalysed by mitochondrial enoyl-[acyl-carrier protein] reductase / trans-2-enoyl-CoA reductase: 100829535, 100843602.
trans-Hex-2-enoyl-CoA => Hexanoyl-CoA. trans-Hex-2-enoyl-CoA + NADPH + H+ <=> Hexanoyl-CoA + NADP+ (R06985, EC 1.3.1.38). Catalysed by mitochondrial enoyl-[acyl-carrier protein] reductase / trans-2-enoyl-CoA reductase: 100829535, 100843602.
trans-Oct-2-enoyl-CoA => Octanoyl-CoA. Octanoyl-CoA + NADP+ <=> trans-Oct-2-enoyl-CoA + NADPH + H+ (R03776, EC 1.3.1.38). Catalysed by mitochondrial enoyl-[acyl-carrier protein] reductase / trans-2-enoyl-CoA reductase: 100829535, 100843602.
trans-Dec-2-enoyl-CoA => Decanoyl-CoA. Decanoyl-CoA + NADP+ <=> trans-Dec-2-enoyl-CoA + NADPH + H+ (R04753, EC 1.3.1.38). Catalysed by mitochondrial enoyl-[acyl-carrier protein] reductase / trans-2-enoyl-CoA reductase: 100829535, 100843602.
2-trans-Dodecenoyl-CoA => Lauroyl-CoA. Lauroyl-CoA + NADP+ <=> 2-trans-Dodecenoyl-CoA + NADPH + H+ (R03856, EC 1.3.1.38). Catalysed by mitochondrial enoyl-[acyl-carrier protein] reductase / trans-2-enoyl-CoA reductase: 100829535, 100843602.
trans-Tetradec-2-enoyl-CoA => Tetradecanoyl-CoA. Tetradecanoyl-CoA + NADP+ <=> trans-Tetradec-2-enoyl-CoA + NADPH + H+ (R03989, EC 1.3.1.38). Catalysed by mitochondrial enoyl-[acyl-carrier protein] reductase / trans-2-enoyl-CoA reductase: 100829535, 100843602.
trans-Hexadec-2-enoyl-CoA => Palmitoyl-CoA. Palmitoyl-CoA + NADP+ <=> trans-Hexadec-2-enoyl-CoA + NADPH + H+ (R01278, EC 1.3.1.38). Catalysed by mitochondrial enoyl-[acyl-carrier protein] reductase / trans-2-enoyl-CoA reductase: 100829535, 100843602.
Palmitoyl-CoA => Hexadecanoic acid. Palmitoyl-CoA + H2O <=> CoA + Hexadecanoic acid (R01274, EC 3.1.2.2, 3.1.2.22). Catalysed by acyl-coenzyme A thioesterase 1/2/4: 100842302; palmitoyl-protein thioesterase: 100834215, 100846454.
Malonyl-CoA + Very-long-chain acyl-CoA => Very-long-chain 3-oxoacyl-CoA. Very-long-chain acyl-CoA + Malonyl-CoA <=> Very-long-chain 3-oxoacyl-CoA + CO2 + CoA (R10825, EC 2.3.1.199). Catalysed by 3-ketoacyl-CoA synthase: 100822993, 100823814, 100824293, 100824744, 100825428, 100826902, 100827753, 100829634, 100831069, 100831254, 100833590, 100833827, 100834973, 100835305, 100835770, 100836571, 100837378, 100837673, 100838880, 100839002, 100839187, 100839378, 100839678, 100841667, 100843954, 100844547, 100845622, 104581701.
Very-long-chain 3-oxoacyl-CoA => Very-long-chain (3R)-3-hydroxyacyl-CoA. Very-long-chain (3R)-3-hydroxyacyl-CoA + NADP+ <=> Very-long-chain 3-oxoacyl-CoA + NADPH + H+ (R10826, EC 1.1.1.330). Catalysed by 17beta-estradiol 17-dehydrogenase / very-long-chain 3-oxoacyl-CoA reductase: 100821460, 100825675, 100827587, 100833506, 100840094, 100846467.
Very-long-chain (3R)-3-hydroxyacyl-CoA => Very-long-chain trans-2,3-dehydroacyl-CoA. Very-long-chain (3R)-3-hydroxyacyl-CoA <=> Very-long-chain trans-2,3-dehydroacyl-CoA + H2O (R10827, EC 4.2.1.134). Catalysed by very-long-chain (3R)-3-hydroxyacyl-CoA dehydratase: 100821089, 100840117, 100842646, 106866263.
Very-long-chain trans-2,3-dehydroacyl-CoA => Long-chain acyl-CoA. Very-long-chain acyl-CoA + NADP+ <=> Very-long-chain trans-2,3-dehydroacyl-CoA + NADPH + H+ (R10828, EC 1.3.1.93). Catalysed by very-long-chain enoyl-CoA reductase: 100830422.
Long-chain acyl-CoA => Long-chain fatty acid. Long-chain acyl-CoA + H2O <=> Long-chain fatty acid + CoA (R09450, EC 3.1.2.2). Catalysed by acyl-coenzyme A thioesterase 1/2/4: 100842302.

## Compounds on the reference map, across all species
Acetyl-CoA; Acyl-CoA; Malonyl-CoA; Butanoyl-CoA; Palmitoyl-CoA; Fatty acid; Hexadecanoic acid; 3-Oxoacyl-CoA; 2,3-Dehydroacyl-CoA; Long-chain fatty acid; (3S)-3-Hydroxyacyl-CoA; trans-2,3-Dehydroacyl-CoA; Lauroyl-CoA; Octanoyl-CoA; Tetradecanoyl-CoA; Long-chain acyl-CoA; 2-trans-Dodecenoyl-CoA; (S)-3-Hydroxyhexadecanoyl-CoA; 3-Oxopalmitoyl-CoA; (S)-3-Hydroxytetradecanoyl-CoA; 3-Oxotetradecanoyl-CoA; (S)-3-Hydroxydodecanoyl-CoA; 3-Oxododecanoyl-CoA; (S)-Hydroxydecanoyl-CoA; 3-Oxodecanoyl-CoA; (S)-3-Hydroxyoctanoyl-CoA; 3-Oxooctanoyl-CoA; (S)-Hydroxyhexanoyl-CoA; 3-Oxohexanoyl-CoA; Hexanoyl-CoA; trans-Hex-2-enoyl-CoA; trans-Hexadec-2-enoyl-CoA; trans-Tetradec-2-enoyl-CoA; Decanoyl-CoA; trans-Dec-2-enoyl-CoA; trans-Oct-2-enoyl-CoA; Very-long-chain acyl-CoA; Very-long-chain 3-oxoacyl-CoA; Very-long-chain (3R)-3-hydroxyacyl-CoA; Very-long-chain trans-2,3-dehydroacyl-CoA

This pathway is Fatty acid elongation - Brachypodium distachyon (stiff brome).
KEGG pathway bdi00062
Class: Metabolism > Lipid metabolism

## Modules complete in this genome
Fatty acid elongation in endoplasmic reticulum (M00415)

## Related pathways
Fatty acid degradation; Cutin, suberine and wax biosynthesis
